Pathway: Methane metabolism - Dickeya fangzhongdai DSM 101947
KEGG pathway dfn00680
Organism: Dickeya fangzhongdai DSM 101947 (Prokaryotes > Bacteria > Enterobacteria > Dickeya)
Projected from a reference pathway through KEGG orthologs, so not all of it need apply to this organism.
Class: Metabolism > Energy metabolism

Methane is metabolized principally by methanotrophs and methanogens in the global carbon cycle. Methanotrophs consume methane as the only source of carbon, while methanogens produce methane as a metabolic byproduct. Methylotrophs, which are microorganisms that can obtain energy for growth by oxidizing one-carbon compounds, such as methanol and methane, are situated between methanotrophs and methanogens. Methanogens can obtain energy for growth by converting a limited number of substrates to methane under anaerobic conditions. Three types of methanogenic pathways are known: CO2 to methane, methanol to methane, and acetate to methane. Methanogens use 2-mercaptoethanesulfonate (CoM; coenzyme M) as the terminal methyl carrier in methanogenesis and have four enzymes for CoM biosynthesis. Coenzyme B-Coenzyme M heterodisulfide reductase (Hdr), requiring for the final reaction steps of methanogenic pathway, is divided into two types: cytoplasmic HdrABC in most methanogens and membrane-bound HdrED in Methanosarcina species. In methanotrophs and methyltrophs methane is oxidized to form formaldehyde, which is at the diverging point for further oxidation to CO2 for energy source and assimilation for biosynthesis. There are three pathways that convert formaldehyde to C2 or C3 compounds: serine pathway, ribulose monophosphate pathway, and xylulose monophosphate pathway. The first two pathways are found in prokaryotes and the third is found in yeast. As a special case of methylotrophs, various amines can be used as carbon sources in trimethylamine metabolism.

## Serine biosynthesis, glycerate-3P => serine (module M00020, complete in this genome)
1) 3-Phospho-D-glycerate => 3-Phosphonooxypyruvate. 3-Phospho-D-glycerate + NAD+ <=> 3-Phosphonooxypyruvate + NADH + H+ (R01513, EC 1.1.1.95). Catalysed by D-3-phosphoglycerate dehydrogenase / 2-oxoglutarate reductase: CVE23_05280, CVE23_19330.
2) 3-Phosphonooxypyruvate => O-Phospho-L-serine. O-Phospho-L-serine + 2-Oxoglutarate <=> 3-Phosphonooxypyruvate + L-Glutamate (R04173, EC 2.6.1.52). Catalysed by phosphoserine aminotransferase: CVE23_00110, CVE23_10065.
3) O-Phospho-L-serine => L-Serine. O-Phospho-L-serine + H2O <=> L-Serine + Orthophosphate (R00582, EC 3.1.3.3). Catalysed by phosphoserine phosphatase: serB (CVE23_02545).

## Formaldehyde assimilation, xylulose monophosphate pathway (module M00344, partly present)
1) Formaldehyde => Glycerone. Reaction R01440. No gene is listed for this step.
2) Glycerone => Glycerone phosphate. Reaction R01011. No gene is listed for this step.
3) Glycerone phosphate <=> D-Fructose 1,6-bisphosphate. D-Fructose 1,6-bisphosphate <=> Glycerone phosphate + D-Glyceraldehyde 3-phosphate (R01068, EC 4.1.2.13). Catalysed by fructose-bisphosphate aldolase, class II: CVE23_19360.
4) D-Fructose 1,6-bisphosphate => D-Fructose 6-phosphate. D-Fructose 1,6-bisphosphate + H2O <=> D-Fructose 6-phosphate + Orthophosphate (R00762, EC 3.1.3.11). Catalysed by fructose-1,6-bisphosphatase II: glpX (CVE23_21305); fructose-1,6-bisphosphatase I: CVE23_19430.

## Further reactions
* Glycine => L-Serine. 5,10-Methylenetetrahydrofolate + Glycine + H2O <=> Tetrahydrofolate + L-Serine (R00945, EC 2.1.2.1). Catalysed by glycine hydroxymethyltransferase: CVE23_16435.
* 2-Phospho-D-glycerate <=> Phosphoenolpyruvate. 2-Phospho-D-glycerate <=> Phosphoenolpyruvate + H2O (R00658, EC 4.2.1.11). Catalysed by enolase 1/2/3: CVE23_17740.
* Phosphoenolpyruvate => Oxaloacetate. Orthophosphate + Oxaloacetate <=> H2O + Phosphoenolpyruvate + CO2 (R00345, EC 4.1.1.31). Catalysed by phosphoenolpyruvate carboxylase: CVE23_00955.
* Oxaloacetate => (S)-Malate. (S)-Malate + NAD+ <=> Oxaloacetate + NADH + H+ (R00342, EC 1.1.1.37). Catalysed by malate dehydrogenase: CVE23_03500.
* Acetate <=> Acetyl phosphate. ATP + Acetate <=> ADP + Acetyl phosphate (R00315, EC 2.7.2.1). Catalysed by acetate kinase: CVE23_14805.
* Acetyl phosphate <=> Acetyl-CoA. Acetyl-CoA + Orthophosphate <=> CoA + Acetyl phosphate (R00230, EC 2.3.1.8). Catalysed by phosphate acetyltransferase: CVE23_14810.
* Acetate <=> Acetyl-CoA. ATP + Acetate + CoA <=> AMP + Diphosphate + Acetyl-CoA (R00235, EC 6.2.1.1). Catalysed by acetyl-CoA synthetase: acs (CVE23_04005).
* (2R)-3-Sulfolactate => 3-Sulfopyruvate. (2R)-3-Sulfolactate + NAD+ <=> 3-Sulfopyruvate + NADH + H+ (R07136, EC 1.1.1.37). Catalysed by malate dehydrogenase: CVE23_03500.
* D-Fructose 6-phosphate => D-Fructose 1,6-bisphosphate. ATP + D-Fructose 6-phosphate <=> ADP + D-Fructose 1,6-bisphosphate (R00756, EC 2.7.1.11). Catalysed by 6-phosphofructokinase 1: pfkA (CVE23_21350).
* L-Serine => 5,10-Methylenetetrahydromethanopterin. L-Serine + 5,6,7,8-Tetrahydromethanopterin <=> 5,10-Methylenetetrahydromethanopterin + Glycine + H2O (R09099, EC 2.1.2.1). Catalysed by glycine hydroxymethyltransferase: CVE23_16435.
* 2-Phospho-D-glycerate <=> 3-Phospho-D-glycerate (R01518, EC 5.4.2.11). Catalysed by 2,3-bisphosphoglycerate-dependent phosphoglycerate mutase: CVE23_06990; 2,3-bisphosphoglycerate-dependent phosphoglycerate mutase: CVE23_19290.
* Formate => CO2. Formate + NAD+ <=> H+ + CO2 + NADH (R00519, EC 1.17.1.9). Catalysed by formate dehydrogenase major subunit: fdnG (CVE23_14600); formate dehydrogenase iron-sulfur subunit: fdxH (CVE23_14595); formate dehydrogenase subunit gamma: CVE23_14590.
* CO2 => Formate. CO2 + Hydrogen <=> Formate (R12754, EC 1.17.98.5). Catalysed by formate dehydrogenase (hydrogenase) / hydrogen-dependent carbon dioxide reductase: CVE23_08085.
* Pyruvate => Phosphoenolpyruvate. ATP + Pyruvate + H2O <=> AMP + Phosphoenolpyruvate + Orthophosphate (R00199, EC 2.7.9.2). Catalysed by pyruvate, water dikinase: CVE23_13545.
* S-(Hydroxymethyl)glutathione => S-Formylglutathione. S-(Hydroxymethyl)glutathione + NAD+ <=> S-Formylglutathione + NADH + H+ (R06983, EC 1.1.1.284). Catalysed by S-(hydroxymethyl)glutathione dehydrogenase / alcohol dehydrogenase: CVE23_09720.
* S-Formylglutathione => Formate. S-Formylglutathione + H2O <=> Formate + Glutathione (R00527, EC 3.1.2.12). Catalysed by S-formylglutathione hydrolase: fghA (CVE23_09715).

## Compounds on the reference map, across all species
CO2; Pyruvate; Acetyl-CoA; Acetate; Oxaloacetate; Glycine; Glyoxylate; Formate; L-Serine; Formaldehyde; Phosphoenolpyruvate; L-Tyrosine; D-Fructose 6-phosphate; Tetrahydrofolate; Glycerone phosphate; D-Glyceraldehyde 3-phosphate; Methanol; 5,10-Methylenetetrahydrofolate; (S)-Malate; Hydroxypyruvate; Glycerone; 3-Phospho-D-glycerate; D-Ribulose 5-phosphate; Methylamine; Acetyl phosphate; D-Xylulose 5-phosphate; CO; D-Glycerate; 2-Oxoadipate; D-Fructose 1,6-bisphosphate; Tyramine; Dimethylamine; Trimethylamine; Sulfoacetaldehyde; 2-Phospho-D-glycerate; Methanofuran; Coenzyme F420; Formylmethanofuran; O-Phospho-L-serine; S-Formylglutathione; N-Methyl-L-glutamate; Reduced coenzyme F420; Trimethylamine N-oxide; 5,6,7,8-Tetrahydromethanopterin; 5-Formyl-5,6,7,8-tetrahydromethanopterin; Methane; 3-Phosphonooxypyruvate; Coenzyme M; 2-(Methylthio)ethanesulfonate; 5,10-Methenyltetrahydromethanopterin; L-Malyl-CoA; 5,10-Methylenetetrahydromethanopterin; 5-Methyl-5,6,7,8-tetrahydromethanopterin; Coenzyme B; 5-Amino-6-(1-D-ribitylamino)uracil; Coenzyme M 7-mercaptoheptanoylthreonine-phosphate heterodisulfide; 3-Sulfopyruvate; D-arabino-Hex-3-ulose 6-phosphate; (2R)-O-Phospho-3-sulfolactate; (2R)-3-Sulfolactate; S-(Hydroxymethyl)glutathione; (R)-(Homo)2-citrate; 2-Oxopimelate; 2-Oxosuberate; 7-Oxoheptanoic acid; 7-Mercaptoheptanoic acid; 7-Mercaptoheptanoylthreonine; (-)-threo-Iso(homo)2-citrate; (R)-(Homo)3-citrate; (-)-threo-Iso(homo)3-citrate; 5-Methyl-H4SPT; Tetrahydrosarcinapterin; Coenzyme F420-3; Coenzyme F420-1; Coenzyme F420-0; 7,8-Didemethyl-8-hydroxy-5-deazariboflavin; (2S)-Lactyl-2-diphospho-5'-guanosine; (2S)-2-Phospholactate; cis-(Homo)2-aconitate; cis-(Homo)3-aconitate; gamma-Glutamyltyramine; (5-Formylfuran-3-yl)methyl phosphate; [5-(Aminomethyl)furan-3-yl]methyl phosphate; [5-(Aminomethyl)furan-3-yl]methyl diphosphate; (4-{4-[2-(gamma-L-Glutamylamino)ethyl]phenoxymethyl}furan-2-yl)methanamine; 5-Amino-5-(4-hydroxybenzyl)-6-(D-ribitylimino)-5,6-dihydrouracil; Dehydro coenzyme F420-0; Enolpyruvoyl-2-diphospho-5'-guanosine

## Modules complete in this genome
* Serine biosynthesis, glycerate-3P => serine (M00020)

## Related pathways
* Glycolysis / Gluconeogenesis; Pentose phosphate pathway; Glycine, serine and threonine metabolism; Lysine biosynthesis; Glyoxylate and dicarboxylate metabolism; Other carbon fixation pathways; Riboflavin metabolism; Folate biosynthesis; Nitrogen metabolism; Sulfur metabolism
